KCNH8
Organism: Homo sapiens
Evidence: text mining, prediction, high-throughput screens or automatic expansion of pathway diagrams; not curated as such by hand
Identifier: Q96L42
Protein name: Voltage-gated delayed rectifier potassium channel KCNH8

Text-mined or predicted regulation:
1. Transcription factors without a cited paper, each regulates transcription of KCNH8: CTCF, ETS1, FOXA1, GATA3, PRDM14, TFAP2C [PAZAR, DoRothEA confidence D]; ESR2, MEF2B [HOCOMOCO, ReMap, DoRothEA confidence C]; HOXB13, MAFF, MAFK, NME2 [ReMap, DoRothEA confidence D]; MYB, MYC, NFKB1, PAX5, SP1 [RegNetwork, TRED, DoRothEA confidence D]; TP53 [HOCOMOCO, JASPAR, PAZAR, DoRothEA confidence C]